Organism: Naumovozyma castellii. Proteins placed by automatic annotation (unreviewed entries).

Sub-pathway: myo-inositol from D-glucose 6-phosphate
Step 1 of 2: inositol-3-phosphate synthase (EC 5.5.1.4). Genes: NCAS0I02750 (NCAS_0I02750, G0VKA9)
  D-glucose 6-phosphate = 1D-myo-inositol 3-phosphate [RHEA:10716]
Step 2 of 2: inositol-phosphate phosphatase (EC 3.1.3.25). Genes: NCAS0A06560 (NCAS_0A06560, G0V6W7), NCAS0F02480 (NCAS_0F02480, G0VGW1)
  a myo-inositol phosphate + H2O = myo-inositol + phosphate [RHEA:24056]

Pathway: myo-inositol biosynthesis (polyol metabolism) in Naumovozyma castellii.
